Cysteine and methionine metabolism - Candidatus Uzinura diaspidicola
KEGG pathway udi00270
Organism: Candidatus Uzinura diaspidicola (Prokaryotes > Bacteria > Bacteroidota > Uzinura)
The steps and any description are KEGG's general ones. This genome's genes are matched to them by orthology.
Class: Metabolism > Amino acid metabolism

Cysteine and methionine are sulfur-containing amino acids. Cysteine is synthesized from serine through different pathways in different organism groups. In bacteria and plants, cysteine is converted from serine (via acetylserine) by transfer of hydrogen sulfide. In animals, methionine-derived homocysteine is used as sulfur source and its condensation product with serine (cystathionine) is converted to cysteine. Cysteine is metabolized to pyruvate in multiple routes. Methionine is an essential amino acid, which animals cannot synthesize. In bacteria and plants, methionine is synthesized from aspartate. S-Adenosylmethionine (SAM), synthesized from methionine and ATP, is a methyl group donor in many important transfer reactions including DNA methylation for regulation of gene expression. SAM may also be used to regenerate methionine in the methionine salvage pathway.

Methionine biosynthesis, aspartate => homoserine => methionine (module M00017, partly present):
1. L-Aspartate => 4-Phospho-L-aspartate. ATP + L-Aspartate <=> ADP + 4-Phospho-L-aspartate (R00480, EC 2.7.2.4). Catalysed by bifunctional aspartokinase / homoserine dehydrogenase 1: thrA (ASNER_200).
2. 4-Phospho-L-aspartate => L-Aspartate 4-semialdehyde. L-Aspartate 4-semialdehyde + Orthophosphate + NADP+ <=> 4-Phospho-L-aspartate + NADPH + H+ (R02291, EC 1.2.1.11). Catalysed by aspartate-semialdehyde dehydrogenase: asd (ASNER_206).
3. L-Aspartate 4-semialdehyde <=> L-Homoserine. L-Homoserine + NAD+ <=> L-Aspartate 4-semialdehyde + NADH + H+ (R01773, EC 1.1.1.3). Catalysed by bifunctional aspartokinase / homoserine dehydrogenase 1: thrA. Alternatively: L-Homoserine + NADP+ <=> L-Aspartate 4-semialdehyde + NADPH + H+ (R01775, EC 1.1.1.3). Catalysed by bifunctional aspartokinase / homoserine dehydrogenase 1: thrA.
4. L-Homoserine <=> O-Succinyl-L-homoserine. Reaction R01777. No gene is listed for this step.
5. O-Succinyl-L-homoserine => L-Cystathionine. Reaction R03260. No gene is listed for this step.
6. From the product of step 3: L-Homoserine => O-Phospho-L-homoserine. ATP + L-Homoserine <=> ADP + O-Phospho-L-homoserine (R01771, EC 2.7.1.39). Catalysed by homoserine kinase: thrB (ASNER_199).
7. O-Phospho-L-homoserine => L-Cystathionine. Reaction R13363. No gene is listed for this step.
8. L-Cystathionine => L-Homocysteine. Reaction R01286. No gene is listed for this step.
9. L-Homocysteine => L-Methionine. 5-Methyltetrahydropteroyltri-L-glutamate + L-Homocysteine <=> Tetrahydropteroyltri-L-glutamate + L-Methionine (R04405, EC 2.1.1.14). Catalysed by 5-methyltetrahydropteroyltriglutamate--homocysteine methyltransferase: metE (ASNER_065).

Further reactions:
* 3-Sulfino-L-alanine => 3-Sulfinylpyruvate. 3-Sulfino-L-alanine + 2-Oxoglutarate <=> 3-Sulfinylpyruvate + L-Glutamate (R02619, EC 2.6.1.1). Catalysed by aspartate aminotransferase: aspC (ASNER_271).
* L-Cysteine <=> Mercaptopyruvate. L-Cysteine + 2-Oxoglutarate <=> Mercaptopyruvate + Glutamate (R00896, EC 2.6.1.1). Catalysed by aspartate aminotransferase: aspC.
* L-Cysteate <=> 3-Sulfopyruvate. L-Cysteate + 2-Oxoglutarate <=> 3-Sulfopyruvate + L-Glutamate (R02433, EC 2.6.1.1). Catalysed by aspartate aminotransferase: aspC.
